MapMan bin: Protein biosynthesis > organelle machinery > peptide deformylation
Species: Trochodendron aralioides
Database: MapMan bin assignment (PLAZA 5.0)
Identifier: 17.7.6
Parent bin: Protein biosynthesis > organelle machinery
Child terms with annotated genes: Protein biosynthesis > organelle machinery > peptide deformylation > formylmethionine deformylase (PDF) (3)

Protein biosynthesis > organelle machinery > peptide deformylation > formylmethionine deformylase (PDF) (3):
TAR622G0841 TAR629G1761 TAR636G0831
